Pathway: Glyoxylate and dicarboxylate metabolism - Synechococcus sp. CB0101
KEGG pathway sync00630
Organism: Synechococcus sp. CB0101 (Prokaryotes > Bacteria > Cyanobacteriota > Synechococcus)
Projected from a reference pathway through KEGG orthologs, so not all of it need apply to this organism.
Class: Metabolism > Carbohydrate metabolism

Photorespiration (module M00532, partly present):
Step 1: D-Ribulose 1,5-bisphosphate => 2-Phosphoglycolate + 3-Phospho-D-glycerate. D-Ribulose 1,5-bisphosphate + Oxygen <=> 3-Phospho-D-glycerate + 2-Phosphoglycolate (R03140, EC 4.1.1.39). Catalysed by ribulose-bisphosphate carboxylase large chain: CB0101_04845; ribulose-bisphosphate carboxylase small chain: CB0101_04850.
Step 2: 2-Phosphoglycolate => Glycolate. 2-Phosphoglycolate + H2O <=> Glycolate + Orthophosphate (R01334, EC 3.1.3.18). Catalysed by phosphoglycolate phosphatase: CB0101_10305.
Step 3: Glycolate + Oxygen <=> Glyoxylate + Hydrogen peroxide (R00475, EC 1.1.3.15). Catalysed by glycolate dehydrogenase FAD-linked subunit: CB0101_05585; glycolate dehydrogenase FAD-binding subunit: CB0101_09320; glycolate dehydrogenase iron-sulfur subunit: CB0101_09355.
Step 4: Hydrogen peroxide => Oxygen. Reaction R00009. No gene is listed for this step.
Step 5: From the product of step 3: Glyoxylate + L-Glutamate => 2-Oxoglutarate + Glycine. Glycine + 2-Oxoglutarate <=> Glyoxylate + L-Glutamate (R00372, EC 2.6.1.44). Catalysed by alanine-glyoxylate transaminase / serine-glyoxylate transaminase / serine-pyruvate transaminase: CB0101_03345.
Alternative to step 5: Glyoxylate => Glycine. L-Alanine + Glyoxylate <=> Pyruvate + Glycine (R00369, EC 2.6.1.44). Catalysed by alanine-glyoxylate transaminase / serine-glyoxylate transaminase / serine-pyruvate transaminase: CB0101_03345.
Step 6: Glycine => L-Serine. 5,10-Methylenetetrahydrofolate + Glycine + H2O <=> Tetrahydrofolate + L-Serine (R00945, EC 2.1.2.1). Catalysed by glycine hydroxymethyltransferase: CB0101_09745.
Step 7: L-Serine + Glyoxylate <=> Hydroxypyruvate + Glycine (R00588, EC 2.6.1.45). Catalysed by alanine-glyoxylate transaminase / serine-glyoxylate transaminase / serine-pyruvate transaminase: CB0101_03345.
Step 8: Hydroxypyruvate => D-Glycerate. D-Glycerate + NAD+ <=> Hydroxypyruvate + NADH + H+ (R01388, EC 1.1.1.29). Catalysed by glycerate dehydrogenase: CB0101_00480.
Step 9: D-Glycerate => 3-Phospho-D-glycerate. ATP + D-Glycerate <=> ADP + 3-Phospho-D-glycerate (R01514, EC 2.7.1.31). Catalysed by D-glycerate 3-kinase: CB0101_01730.
Step 10: From the product of step 7: Glycine => Ammonia. Glycine + Tetrahydrofolate + NAD+ <=> 5,10-Methylenetetrahydrofolate + Ammonia + CO2 + NADH + H+ (R01221, EC 1.4.1.27). Catalysed by glycine cleavage system P protein (glycine dehydrogenase): CB0101_07510; dihydrolipoyl dehydrogenase: lpdA (CB0101_13590); glycine cleavage system T protein (aminomethyltransferase): gcvT (CB0101_07770); glycine cleavage system H protein: gcvH (CB0101_07515).

Further reactions:
Acetyl-CoA + Oxaloacetate <=> Citrate. Citrate + CoA <=> Acetyl-CoA + H2O + Oxaloacetate (R00351, EC 2.3.3.1, 2.3.3.5). Catalysed by citrate synthase: CB0101_14775.
Citrate <=> cis-Aconitate. Citrate <=> cis-Aconitate + H2O (R01325, EC 4.2.1.3). Catalysed by aconitate hydratase 2 / 2-methylisocitrate dehydratase: acnB (CB0101_08065).
cis-Aconitate <=> Isocitrate. Isocitrate <=> cis-Aconitate + H2O (R01900, EC 4.2.1.3). Catalysed by aconitate hydratase 2 / 2-methylisocitrate dehydratase: acnB.
Glycolate => Glyoxylate. Glycolate + Acceptor <=> Glyoxylate + Reduced acceptor (R00476, EC 1.1.99.14). Catalysed by glycolate dehydrogenase FAD-linked subunit: CB0101_05585; glycolate dehydrogenase FAD-binding subunit: CB0101_09320; glycolate dehydrogenase iron-sulfur subunit: CB0101_09355.
Glycolate <=> Glyoxylate. Glycolate + NAD+ <=> Glyoxylate + NADH + H+ (R00717, EC 1.1.1.29). Catalysed by glycerate dehydrogenase: CB0101_00480.
L-Glutamate => L-Glutamine. ATP + L-Glutamate + Ammonia <=> ADP + Orthophosphate + L-Glutamine (R00253, EC 6.3.1.2). Catalysed by glutamine synthetase: CB0101_01340, glnT (CB0101_01845), CB0101_02110, glnA (CB0101_03355).
L-Glutamine + 2-Oxoglutarate => L-Glutamate. 2 L-Glutamate + 2 Oxidized ferredoxin <=> L-Glutamine + 2-Oxoglutarate + 2 Reduced ferredoxin + 2 H+ (R00021, EC 1.4.7.1). Catalysed by glutamate synthase (ferredoxin): gltB (CB0101_10210).
Acetate => Acetyl-CoA. ATP + Acetate + CoA <=> AMP + Diphosphate + Acetyl-CoA (R00235, EC 6.2.1.1). Catalysed by acetyl-CoA synthetase: acs (CB0101_03620).
4-Hydroxy-2-oxoglutarate <=> Pyruvate + Glyoxylate (R00470, EC 4.1.3.42). Catalysed by 2-dehydro-3-deoxyphosphogluconate aldolase / (4S)-4-hydroxy-2-oxoglutarate aldolase: CB0101_10080.
N-Formylderivatives => Formate. 10-Formyltetrahydrofolate + H2O <=> Formate + Tetrahydrofolate (R00944, EC 3.5.1.10). Catalysed by formyltetrahydrofolate deformylase: purU (CB0101_08090).

Compounds on the reference map, across all species:
Oxygen; CO2; Ammonia; Pyruvate; Acetyl-CoA; L-Glutamate; 2-Oxoglutarate; Hydrogen peroxide; Acetate; Oxaloacetate; Glycine; Succinate; Glyoxylate; Formate; L-Glutamine; L-Serine; Succinyl-CoA; Propanoyl-CoA; Glycerone phosphate; Butanoyl-CoA; (S)-Malate; Citrate; Glycolate; Hydroxypyruvate; 3-Phospho-D-glycerate; Oxalate; D-Glycerate; Glycolaldehyde; Isocitrate; Oxalyl-CoA; Acetoacetyl-CoA; cis-Aconitate; meso-Tartaric acid; 2-Phospho-D-glycerate; (S)-Methylmalonyl-CoA; Formyl-CoA; Crotonoyl-CoA; Pentanoyl-CoA; (R,R)-Tartaric acid; Dihydroxyfumarate; 2-Phosphoglycolate; 4-Hydroxy-2-oxoglutarate; 2-Hydroxy-3-oxopropanoate; D-Ribulose 1,5-bisphosphate; (R)-Methylmalonyl-CoA; Ethylene glycol; Mesaconate; 3-Ethylmalate; 3-Oxalomalate; 3-Propylmalate; Formyl phosphate; 2-Hydroxy-3-oxoadipate; 2-Hydroxy-3-oxosuccinate; trans-2,3-Epoxysuccinate; (R)-3-Hydroxybutanoyl-CoA; L-threo-3-Methylaspartate; L-Malyl-CoA; L-erythro-3-Methylmalyl-CoA; 2-Methylfumaryl-CoA; N-Formylderivatives; (2S)-Ethylmalonyl-CoA; (2S)-Methylsuccinyl-CoA; (2R)-Ethylmalonyl-CoA; D-Ribulose 1-phosphate

Modules complete in this genome:
Glycine cleavage system (M00621)

Related pathways:
Glycolysis / Gluconeogenesis; Citrate cycle (TCA cycle); Pentose phosphate pathway; Ascorbate and aldarate metabolism; Fatty acid degradation; Purine metabolism; Alanine, aspartate and glutamate metabolism; Glycine, serine and threonine metabolism; Pyruvate metabolism; Carbon fixation by Calvin cycle; Vitamin B6 metabolism; Nitrogen metabolism
